Tetrahydrofolate biosynthesis in Stenomitos frigidus ULC18

Class: Cofactor biosynthesis. Proteins placed by automatic annotation (unreviewed entries).

Sub-pathway: 2-amino-4-hydroxy-6-hydroxymethyl-7,8-dihydropteridine diphosphate from 7,8-dihydroneopterin triphosphate
Step 3 of 4: dihydroneopterin aldolase (EC 4.1.2.25). Genes: folB (C7B82_02535, A0A2T1ENP9)
  7,8-dihydroneopterin = 6-hydroxymethyl-7,8-dihydropterin + glycolaldehyde [RHEA:10540]
Step 4 of 4: 2-amino-4-hydroxy-6-hydroxymethyldihydropteridine diphosphokinase (EC 2.7.6.3). Genes: folK (C7B82_27570, A0A2T1DUS6)
  6-hydroxymethyl-7,8-dihydropterin + ATP = (7,8-dihydropterin-6-yl)methyl diphosphate + AMP + H(+) [RHEA:11412]

Sub-pathway: 7,8-dihydrofolate from 2-amino-4-hydroxy-6-hydroxymethyl-7,8-dihydropteridine diphosphate and 4-aminobenzoate
Step 1 of 2: dihydropteroate synthase (EC 2.5.1.15). Genes: folP (C7B82_22940, A0A2T1DYC1)
  (7,8-dihydropterin-6-yl)methyl diphosphate + 4-aminobenzoate = 7,8-dihydropteroate + diphosphate [RHEA:19949]
